MapMan bin: DNA damage response > nucleotide excision repair (NER) > global genome nucleotide excision repair (GG-NER) > DNA repair protein (XPC)
Species: Setaria italica
Database: MapMan bin assignment (PLAZA 5.0)
Identifier: 14.6.1.2
Parent bin: DNA damage response > nucleotide excision repair (NER) > global genome nucleotide excision repair (GG-NER)

Genes assigned to this bin (1):
- Seita.6G153000
